GDP-L-fucose biosynthesis via de novo pathway in Brachyspira pilosicoli P43/6/78

Class: Nucleotide-sugar biosynthesis. Proteins placed by automatic annotation (unreviewed entries).

Sub-pathway: GDP-L-fucose from GDP-alpha-D-mannose
Step 2 of 2: GDP-L-fucose synthase (EC 1.1.1.271). Genes: fcl (BPP43_07590, A0A3B6VLP8)
  GDP-beta-L-fucose + NADP(+) = GDP-4-dehydro-alpha-D-rhamnose + NADPH + H(+) [RHEA:18885]
